Gut microbiome atlas model msp_0441: Fructose and mannose metabolism
Organism: unclassified Roseburia (metagenomic species pangenome msp_0441)
11 reactions.
The model file names no subsystems; reactions are grouped by the subsystem or pathway that their identifiers have in BiGG, VMH, KEGG or MetaCyc, so a group may be only a fragment of its pathway.

- GDP-mannose → H2O + GDP-4-dehydro-D-rhamnose in the cytosol. GDPmannose 4,6-hydro-lyase (EC 4.2.1.47), no gene assigned.
- NADPH + D-Glucose + H+ → NADP + Sorbitol in the cytosol. alpha-D-Glucose:NADP+ 1-oxidoreductase (EC 1.1.1.21), no gene assigned.
- NAD + Sorbitol ⇌ NADH + H+ + D-Fructose in the cytosol. D-Glucitol:NAD+ 2-oxidoreductase (EC 1.1.1.14, 1.1.1.15), no gene assigned.
- H+ + D-Fructose + Protein N-pros-phosphohistidine → D-fructose-1-phosphate + Protein histidine in the cytosol. Protein-N(pai)-phosphohistidine:sugar N(pai)-phosphotransferase (EC 2.7.1.69), no gene assigned.
- ATP + D-fructose-1-phosphate → ADP + D-fructose-1,6-bisphosphate in the cytosol. ATP:D-fructose-1-phosphate 6-phosphotransferase (EC 2.7.1.56), no gene assigned.
- D-fructose-1-phosphate → Glycerone-phosphate + D-Glyceraldehyde in the cytosol. D-Fructose 1-phosphate D-glyceraldehyde-3-phosphate-lyase (EC 4.1.2.13), no gene assigned.
- L-Fuculose1-phosphate ⇌ Glycerone-phosphate + L-Lactaldehyde in the cytosol. L-Fuculose-1-phosphate lactaldehyde-lyase (EC 4.1.2.17), no gene assigned.
- L-Rhamnulose 1-phosphate ⇌ Glycerone-phosphate + L-Lactaldehyde in the cytosol. L-Rhamnulose-1-phosphate lactaldehyde-lyase (EC 4.1.2.19), no gene assigned.
- ATP + D-Glyceraldehyde → ADP + Glyceraldehyde3-phosphate in the cytosol. ATP:D-glyceraldehyde 3-phosphotransferase (EC 2.7.1.28), no gene assigned.
- D-mannose-6-phosphate ⇌ D-Mannose1-phosphate in the cytosol. D-Mannose 6-phosphate 1,6-phosphomutase (EC 5.4.2.8), no gene assigned.
- ATP + L-Rhamnulose ⇌ ADP + L-Rhamnulose 1-phosphate in the cytosol. ATP:L-rhamnulose 1-phosphotransferase (EC 2.7.1.5), no gene assigned.